Gut microbiome atlas model msp_0534: Purine metabolism
Organism: Firmicutes bacterium CAG:176 63 11 (metagenomic species pangenome msp_0534)
67 reactions.
The model file names no subsystems; reactions are grouped by the subsystem or pathway that their identifiers have in BiGG, VMH, KEGG or MetaCyc, so a group may be only a fragment of its pathway.

1. ATP phosphohydrolase (protein-secreting) (rxn00062), EC 3.6.1.3, 3.6.1.5, 3.6.1.8, 3.6.1.15, 3.6.3.1, 3.6.3.2, 3.6.3.3, 3.6.3.4, 3.6.3.5, 3.6.3.6, 3.6.3.7, 3.6.3.8, 3.6.3.9, 3.6.3.10, 3.6.3.11, 3.6.3.12, 3.6.3.14, 3.6.3.15, 3.6.3.16, 3.6.3.17, 3.6.3.18, 3.6.3.19, 3.6.3.20, 3.6.3.21, 3.6.3.22, 3.6.3.23, 3.6.3.24, 3.6.3.25, 3.6.3.26, 3.6.3.27, 3.6.3.28, 3.6.3.29, 3.6.3.30, 3.6.3.31, 3.6.3.32, 3.6.3.33, 3.6.3.34, 3.6.3.35, 3.6.3.36, 3.6.3.37, 3.6.3.38, 3.6.3.39, 3.6.3.40, 3.6.3.41, 3.6.3.42, 3.6.3.43, 3.6.3.44, 3.6.3.46, 3.6.3.47, 3.6.3.48, 3.6.3.49, 3.6.3.50, 3.6.3.51, 3.6.3.52, 3.6.3.53, 3.6.4.1, 3.6.4.2, 3.6.4.3, 3.6.4.4, 3.6.4.5, 3.6.4.6, 3.6.4.7, 3.6.4.8, 3.6.4.9, 3.6.4.10, 3.6.4.11, 3.6.1.-
   H2O + ATP => ADP + Phosphate + H+  (cytosol)

2. ATP pyrophosphate-lyase (cyclizing) (rxn00065), EC 4.6.1.1
   ATP => PPi + cAMP  (cytosol)

3. Adenosine 3',5'-phosphate 5'-nucleotidohydrolase (rxn00140), EC 3.1.4.17
   H2O + cAMP => AMP  (cytosol)

4. ATP:AMP phosphotransferase (rxn00097), EC 2.7.4.3
   ATP + AMP <=> 2 ADP  (cytosol)

5. ATP:carbamate phosphotransferase (rxn00114), EC 2.7.2.2
   ATP + CO2 + NH3 <=> ADP + H+ + Carbamoylphosphate  (cytosol)

6. AMP phosphoribohydrolase (rxn00131), EC 3.2.2.4
   H2O + AMP <=> ribose-5-phosphate + Adenine  (cytosol)

7. AMP:pyrophosphate phosphoribosyltransferase (rxn00139), EC 2.4.2.7, 2.4.2.8
   PRPP + Adenine => PPi + AMP  (cytosol)

8. Adenine aminohydrolase (rxn00926), EC 3.5.4.2
   H2O + H+ + Adenine => NH3 + HYXN  (cytosol)

9. IMP:pyrophosphate phosphoribosyltransferase (rxn00836), EC 2.4.2.8
   PRPP + HYXN => PPi + IMP  (cytosol)

10. Inosine 5'-monophosphate phosphohydrolase (rxn00831), EC 3.1.3.5, 3.1.3.5
   H2O + IMP => Phosphate + H+ + Inosine  (cytosol)

11. ATP:inosine 5'-phosphotransferase (rxn00835), EC 2.7.1.73
   ATP + Inosine => ADP + IMP  (cytosol)

12. IMP:NAD+ oxidoreductase (rxn00834), EC 1.1.1.205
   H2O + NAD + IMP <=> NADH + H+ + XMP  (cytosol)

13. Xanthosine-5'-phosphate:ammonia ligase (AMP-forming) (rxn00916), EC 6.3.4.1, 6.3.5.2
   ATP + NH3 + XMP <=> PPi + AMP + H+ + GMP  (cytosol)

14. ATP:(d)GMP phosphotransferase (rxn00239), EC 2.7.4.8
   ATP + GMP <=> ADP + GDP  (cytosol)

15. Guanosine 5'-monophosphate phosphohydrolase (rxn00913), EC 3.1.3.5, 3.1.3.5
   H2O + GMP => Phosphate + H+ + Guanosine  (cytosol)

16. ATP:inosine 5'-phosphotransferase (rxn00914), EC 2.7.1.73
   ATP + Guanosine => ADP + GMP  (cytosol)

17. Guanosine ribohydrolase (rxn01226), EC 3.2.2.1, 3.2.2.8
   H2O + Guanosine <=> D-Ribose + Guanine  (cytosol)

18. Adenosine ribohydrolase (rxn00927), EC 3.2.2.1, 3.2.2.7, 3.2.2.8
   H2O + Adenosine <=> D-Ribose + Adenine  (cytosol)

19. Inosine ribohydrolase (rxn01299), EC 3.2.2.1, 3.2.2.2, 3.2.2.8
   H2O + Inosine <=> D-Ribose + HYXN  (cytosol)

20. Xanthosine ribohydrolase (rxn01545), EC 3.2.2.1, 3.2.2.8
   H2O + Xanthosine <=> D-Ribose + XAN  (cytosol)

21. Xanthine:NAD+ oxidoreductase (rxn01297), EC 1.17.1.4, 1.1.1.204
   H2O + NAD + HYXN <=> NADH + H+ + XAN  (cytosol)

22. xanthine:NAD+ oxidoreductase (rxn01522), EC 1.17.1.4, 1.1.1.204
   H2O + NAD + XAN => NADH + H+ + Urate  (cytosol)

23. XMP:pyrophosphate phosphoribosyltransferase (rxn01544), EC 2.4.2.22, 2.4.2.8
   PRPP + XAN => PPi + XMP  (cytosol)

24. Xanthosine-5'-phosphate:L-glutamine amido-ligase (AMP-forming) (rxn00917), EC 6.3.5.2
   H2O + ATP + L-Glutamine + XMP => PPi + AMP + L-Glutamate + H+ + GMP  (cytosol)

25. Xanthosine 5'-phosphate phosphohydrolase (rxn01961), EC 3.1.3.5, 3.1.3.5
   H2O + XMP => Phosphate + H+ + Xanthosine  (cytosol)

26. Xanthosine:orthophosphate ribosyltransferase (rxn01649), EC 2.4.2.1
   Phosphate + H+ + Xanthosine <=> XAN + Ribose 1-phosphate  (cytosol)

27. Adenosine:orthophosphate ribosyltransferase (rxn01138), EC 2.4.2.1
   Phosphate + H+ + Adenosine <=> Adenine + Ribose 1-phosphate  (cytosol)

28. Deoxyadenosine:orthophosphate ribosyltransferase (rxn01859), EC 2.4.2.1, 2.4.2.4
   Phosphate + H+ + Deoxyadenosine <=> Adenine + deoxyribose-1-phosphate  (cytosol)

29. Deoxyguanosine:orthophosphate ribosyltransferase (rxn01446), EC 2.4.2.1, 2.4.2.4
   Phosphate + H+ + Deoxyguanosine <=> Guanine + deoxyribose-1-phosphate  (cytosol)

30. GMP:pyrophosphate phosphoribosyltransferase (rxn00915), EC 2.4.2.7, 2.4.2.8, 2.4.2.22
   PRPP + Guanine => PPi + GMP  (cytosol)

31. Guanine aminohydrolase (rxn01225), EC 3.5.4.3
   H2O + H+ + Guanine => NH3 + XAN  (cytosol)

32. guanosine:orthophosphate ribosyltransferase (rxn01548), EC 2.4.2.1, 2.4.2.15
   Phosphate + H+ + Guanosine <=> Guanine + Ribose 1-phosphate  (cytosol)

33. inosine:orthophosphate ribosyltransferase (rxn01358), EC 2.4.2.1, 2.4.2.15
   Phosphate + H+ + Inosine <=> HYXN + Ribose 1-phosphate  (cytosol)

34. Deoxyinosine:orthophosphate ribosyltransferase (rxn01985), EC 2.4.2.1, 2.4.2.4
   Phosphate + H+ + Deoxyinosine <=> HYXN + deoxyribose-1-phosphate  (cytosol)

35. IMP:L-aspartate ligase (GDP-forming) (rxn00838), EC 6.3.4.4
   GTP + L-Aspartate + IMP <=> Phosphate + GDP + 2 H+ + Adenylosuccinate  (cytosol)

36. N6-(1,2-Dicarboxyethyl)AMP AMP-lyase (rxn00800), EC 4.3.2.2
   Adenylosuccinate <=> AMP + Fumarate  (cytosol)

37. 1-(5'-Phosphoribosyl)-5-amino-4-(N-succinocarboxamide)-imidazole (rxn03136), EC 4.3.2.2
   SAICAR <=> Fumarate + AICAR  (cytosol)

38. Adenosine 5'-monophosphate phosphohydrolase (rxn00132), EC 3.1.3.5, 3.1.3.5
   H2O + AMP => Phosphate + H+ + Adenosine  (cytosol)

39. P1,P4-Bis(5'-adenosyl) tetraphosphate nucleotidohydrolase (rxn00133), EC 3.6.1.17
   H2O + AppppA => ATP + AMP  (cytosol)

40. Guanosine 5'-triphosphate pyrophosphohydrolase (rxn00301), EC 3.6.1.8, 3.6.1.19
   H2O + GTP => PPi + GMP  (cytosol)

41. ATP:GTP 3'-pyrophosphotransferase (rxn00303), EC 2.7.6.5
   ATP + GTP => AMP + Guanosine 5'-triphosphate,3'-diphosphate  (cytosol)

42. GTP:pyruvate O2-phosphotransferase (rxn00304), EC 2.7.1.40
   GDP + Phosphoenolpyruvate => Pyruvate + GTP  (cytosol)

43. GTP pyrophosphate-lyase (cyclizing) (rxn00307), EC 4.6.1.1, 4.6.1.2
   GTP => PPi + cGMP  (cytosol)

44. Guanosine 3',5'-cyclic phosphate 5'-nucleotidohydrolase (rxn00920), EC 3.1.4.17, 3.1.4.35
   H2O + cGMP => GMP  (cytosol)

45. Inosine 5'-triphosphate pyrophosphohydrolase (rxn00514), EC 3.6.1.8, 3.6.1.19
   H2O + ITP => PPi + IMP  (cytosol)

46. ADPribose ribophosphohydrolase (rxn00775), EC 3.6.1.13
   H2O + ADPribose => AMP + ribose-5-phosphate  (cytosol)

47. 5-Phosphoribosylamine:pyrophosphate phosphoribosyltransferase (rxn00790), EC 2.4.2.14
   H2O + L-Glutamine + PRPP => PPi + L-Glutamate + 5-Phosphoribosylamine  (cytosol)

48. 5-Phospho-D-ribosylamine:glycine ligase (ADP-forming) (rxn02895), EC 6.3.4.13
   ATP + Glycine + 5-Phosphoribosylamine => ADP + Phosphate + H+ + GAR  (cytosol)

49. 10-Formyltetrahydrofolate:5'-phosphoribosylglycinamide (rxn03004), EC 2.1.2.2
   10-Formyltetrahydrofolate + GAR => H+ + Tetrahydrofolate + N-Formyl-GAR  (cytosol)

50. 5'-Phosphoribosylformylglycinamide:L-glutamine amido-ligase (rxn03084), EC 6.3.5.3
   H2O + ATP + L-Glutamine + N-Formyl-GAR => ADP + Phosphate + L-Glutamate + H+ + 5'-Phosphoribosylformylglycinamidine  (cytosol)

51. 2-(Formamido)-N1-(5-phosphoribosyl)acetamidine cyclo-ligase (rxn02937), EC 6.3.3.1
   ATP + 5'-Phosphoribosylformylglycinamidine <=> ADP + Phosphate + H+ + AIR  (cytosol)

52. P1,P4-Bis(5'-nucleosyl)-tetraphosphate nucleotidohydrolase (rxn00918), EC 3.6.1.17
   H2O + GppppG => GTP + GMP  (cytosol)

53. P1,P4-Bis(5'-nucleosyl)-tetraphosphate nucleotidohydrolase (rxn02020), EC 3.6.1.17
   H2O + XppppX => XMP + XTP  (cytosol)

54. XTP pyrophosphohydrolase (rxn01962), EC 3.6.1.19
   H2O + XTP => PPi + XMP  (cytosol)

55. 2'-Deoxyinosine-5'-triphosphate pyrophosphohydrolase (rxn02518), EC 3.6.1.19
   H2O + dITP => PPi + dIMP  (cytosol)

56. 2',3'-Cyclic AMP 3'-nucleotidohydrolase (rxn02521), EC 3.1.4.16
   H2O + 2',3'-Cyclic AMP => 3'-AMP  (cytosol)

57. 3'-Adenosine monophosphate phosphohydrolase (rxn01139), EC 3.1.3.6
   H2O + 3'-AMP => Phosphate + H+ + Adenosine  (cytosol)

58. (S)(+)-Allantoin racemase (rxn02761), EC 5.1.99.3
   Allantoin <=> (R)-Allantoin  (cytosol)

59. 1-(5'-Phosphoribosyl)-5-amino-4-imidazolecarboxamide:pyrophosphate (rxn03039), EC 2.4.2.7
   PRPP + 5-Amino-4-imidazolecarboxyamide => PPi + AICAR  (cytosol)

60. 2',3'-Cyclic GMP 3'-nucleotidohydrolase (rxn03483), EC 3.1.4.16
   H2O + 2',3'-Cyclic GMP => Gp  (cytosol)

61. Guanosine 3'-phosphate phosphohydrolase (rxn01549), EC 3.1.3.6
   H2O + Gp => Phosphate + H+ + Guanosine  (cytosol)

62. Ribonucleotide reductase: GTP (rxn05234), EC 1.17.4.2
   GTP + trdrd => H2O + dGTP + trdox  (cytosol)

63. 2'-Deoxyguanosine 5'-triphosphate pyrophosphohydrolase (rxn01351), EC 3.6.1.19
   H2O + dGTP => PPi + dGMP  (cytosol)

64. 2'-Deoxyguanosine 5'-monophosphate phosphohydrolase (rxn01445), EC 3.1.3.5, 3.1.3.5
   H2O + dGMP => Phosphate + H+ + Deoxyguanosine  (cytosol)

65. dGTP triphosphohydrolase (rxn01352), EC 3.1.5.1
   H+ + Deoxyguanosine + Triphosphate => H2O + dGTP  (cytosol)

66. ATP:(d)GMP phosphotransferase (rxn01509), EC 2.7.4.12, 2.7.4.8
   ATP + dGMP <=> ADP + dGDP  (cytosol)

67. dATP:pyruvate O2-phosphotransferase (rxn01354), EC 2.7.1.40
   Phosphoenolpyruvate + dGDP => Pyruvate + dGTP  (cytosol)